Pathway: Fatty acid degradation - Prionailurus bengalensis (leopard cat)
KEGG pathway pbg00071
Organism: Prionailurus bengalensis (leopard cat) (Eukaryotes > Animals > Mammals > Carnivora)
Genes are placed on KEGG's reference pathway by orthology. The organism may not use every step.
Class: Metabolism > Lipid metabolism

beta-Oxidation (module M00087, complete in this genome)
Step 1: Palmitoyl-CoA => trans-Hexadec-2-enoyl-CoA. Palmitoyl-CoA + FAD <=> trans-Hexadec-2-enoyl-CoA + FADH2 (R01279, EC 1.3.3.6, 1.3.8.7, 1.3.8.8, 1.3.8.9). Catalysed by acyl-CoA oxidase: ACOX3 (122479094), ACOX1 (122486103); acyl-CoA dehydrogenase: ACADM (122480651); long-chain-acyl-CoA dehydrogenase: ACADL (122481721); very long chain acyl-CoA dehydrogenase: ACADVL (122484852).
Step 2: trans-Hexadec-2-enoyl-CoA <=> (S)-3-Hydroxyhexadecanoyl-CoA. (S)-3-Hydroxyhexadecanoyl-CoA <=> trans-Hexadec-2-enoyl-CoA + H2O (R04738, EC 4.2.1.17). Catalysed by enoyl-CoA hydratase: ECHS1 (122493421); enoyl-CoA hydratase / 3-hydroxyacyl-CoA dehydrogenase / 3,2-trans-enoyl-CoA isomerase: EHHADH (122491648); enoyl-CoA hydratase / long-chain 3-hydroxyacyl-CoA dehydrogenase: HADHA (122497372).
Step 3: (S)-3-Hydroxyhexadecanoyl-CoA <=> 3-Oxopalmitoyl-CoA. (S)-3-Hydroxyhexadecanoyl-CoA + NAD+ <=> 3-Oxopalmitoyl-CoA + NADH + H+ (R04737, EC 1.1.1.211, 1.1.1.35). Catalysed by 3-hydroxyacyl-CoA dehydrogenase: HADH (122477675); enoyl-CoA hydratase / 3-hydroxyacyl-CoA dehydrogenase / 3,2-trans-enoyl-CoA isomerase: EHHADH; enoyl-CoA hydratase / long-chain 3-hydroxyacyl-CoA dehydrogenase: HADHA.
Step 4: 3-Oxopalmitoyl-CoA <=> Tetradecanoyl-CoA + Acetyl-CoA. Tetradecanoyl-CoA + Acetyl-CoA <=> CoA + 3-Oxopalmitoyl-CoA (R03991, EC 2.3.1.16). Catalysed by acetyl-CoA acyltransferase 2: ACAA2 (122470761); acetyl-CoA acyltransferase: HADHB (122497373); acetyl-CoA acyltransferase 1: ACAA1 (122492159).
Step 5: Tetradecanoyl-CoA => trans-Tetradec-2-enoyl-CoA. Tetradecanoyl-CoA + FAD <=> trans-Tetradec-2-enoyl-CoA + FADH2 (R03990, EC 1.3.3.6, 1.3.8.7, 1.3.8.8, 1.3.8.9). Catalysed by acyl-CoA oxidase: ACOX3, ACOX1; acyl-CoA dehydrogenase: ACADM; long-chain-acyl-CoA dehydrogenase: ACADL; very long chain acyl-CoA dehydrogenase: ACADVL.
Step 6: trans-Tetradec-2-enoyl-CoA <=> (S)-3-Hydroxytetradecanoyl-CoA. (S)-3-Hydroxytetradecanoyl-CoA <=> trans-Tetradec-2-enoyl-CoA + H2O (R04740, EC 4.2.1.17). Catalysed by enoyl-CoA hydratase: ECHS1; enoyl-CoA hydratase / 3-hydroxyacyl-CoA dehydrogenase / 3,2-trans-enoyl-CoA isomerase: EHHADH; enoyl-CoA hydratase / long-chain 3-hydroxyacyl-CoA dehydrogenase: HADHA.
Step 7: (S)-3-Hydroxytetradecanoyl-CoA <=> 3-Oxotetradecanoyl-CoA. (S)-3-Hydroxytetradecanoyl-CoA + NAD+ <=> 3-Oxotetradecanoyl-CoA + NADH (R04739, EC 1.1.1.211, 1.1.1.35). Catalysed by 3-hydroxyacyl-CoA dehydrogenase: HADH; enoyl-CoA hydratase / 3-hydroxyacyl-CoA dehydrogenase / 3,2-trans-enoyl-CoA isomerase: EHHADH; enoyl-CoA hydratase / long-chain 3-hydroxyacyl-CoA dehydrogenase: HADHA.
Step 8: 3-Oxotetradecanoyl-CoA <=> Lauroyl-CoA + Acetyl-CoA. Lauroyl-CoA + Acetyl-CoA <=> CoA + 3-Oxotetradecanoyl-CoA (R03858, EC 2.3.1.16). Catalysed by acetyl-CoA acyltransferase 2: ACAA2; acetyl-CoA acyltransferase: HADHB; acetyl-CoA acyltransferase 1: ACAA1.
Step 9: Lauroyl-CoA => 2-trans-Dodecenoyl-CoA. Lauroyl-CoA + FAD <=> 2-trans-Dodecenoyl-CoA + FADH2 (R03857, EC 1.3.3.6, 1.3.8.7, 1.3.8.8). Catalysed by acyl-CoA oxidase: ACOX3, ACOX1; acyl-CoA dehydrogenase: ACADM; long-chain-acyl-CoA dehydrogenase: ACADL.
Step 10: 2-trans-Dodecenoyl-CoA <=> (S)-3-Hydroxydodecanoyl-CoA. (S)-3-Hydroxydodecanoyl-CoA <=> 2-trans-Dodecenoyl-CoA + H2O (R04170, EC 4.2.1.17). Catalysed by enoyl-CoA hydratase: ECHS1; enoyl-CoA hydratase / 3-hydroxyacyl-CoA dehydrogenase / 3,2-trans-enoyl-CoA isomerase: EHHADH; enoyl-CoA hydratase / long-chain 3-hydroxyacyl-CoA dehydrogenase: HADHA.
Step 11: (S)-3-Hydroxydodecanoyl-CoA <=> 3-Oxododecanoyl-CoA. (S)-3-Hydroxydodecanoyl-CoA + NAD+ <=> 3-Oxododecanoyl-CoA + NADH + H+ (R04741, EC 1.1.1.211, 1.1.1.35). Catalysed by 3-hydroxyacyl-CoA dehydrogenase: HADH; enoyl-CoA hydratase / 3-hydroxyacyl-CoA dehydrogenase / 3,2-trans-enoyl-CoA isomerase: EHHADH; enoyl-CoA hydratase / long-chain 3-hydroxyacyl-CoA dehydrogenase: HADHA.
Step 12: 3-Oxododecanoyl-CoA <=> Decanoyl-CoA + Acetyl-CoA. Decanoyl-CoA + Acetyl-CoA <=> CoA + 3-Oxododecanoyl-CoA (R04742, EC 2.3.1.16). Catalysed by acetyl-CoA acyltransferase 2: ACAA2; acetyl-CoA acyltransferase: HADHB; acetyl-CoA acyltransferase 1: ACAA1.
Step 13: Decanoyl-CoA => trans-Dec-2-enoyl-CoA. Decanoyl-CoA + FAD <=> trans-Dec-2-enoyl-CoA + FADH2 (R04754, EC 1.3.3.6, 1.3.8.7, 1.3.8.8). Catalysed by acyl-CoA oxidase: ACOX3, ACOX1; acyl-CoA dehydrogenase: ACADM; long-chain-acyl-CoA dehydrogenase: ACADL.
Step 14: trans-Dec-2-enoyl-CoA <=> (S)-Hydroxydecanoyl-CoA. (S)-Hydroxydecanoyl-CoA <=> trans-Dec-2-enoyl-CoA + H2O (R04744, EC 4.2.1.17). Catalysed by enoyl-CoA hydratase: ECHS1; enoyl-CoA hydratase / 3-hydroxyacyl-CoA dehydrogenase / 3,2-trans-enoyl-CoA isomerase: EHHADH; enoyl-CoA hydratase / long-chain 3-hydroxyacyl-CoA dehydrogenase: HADHA.
Step 15: (S)-Hydroxydecanoyl-CoA <=> 3-Oxodecanoyl-CoA. (S)-Hydroxydecanoyl-CoA + NAD+ <=> 3-Oxodecanoyl-CoA + NADH + H+ (R04743, EC 1.1.1.211, 1.1.1.35). Catalysed by 3-hydroxyacyl-CoA dehydrogenase: HADH; enoyl-CoA hydratase / 3-hydroxyacyl-CoA dehydrogenase / 3,2-trans-enoyl-CoA isomerase: EHHADH; enoyl-CoA hydratase / long-chain 3-hydroxyacyl-CoA dehydrogenase: HADHA.
Step 16: 3-Oxodecanoyl-CoA <=> Octanoyl-CoA + Acetyl-CoA. Octanoyl-CoA + Acetyl-CoA <=> CoA + 3-Oxodecanoyl-CoA (R03778, EC 2.3.1.16). Catalysed by acetyl-CoA acyltransferase 2: ACAA2; acetyl-CoA acyltransferase: HADHB; acetyl-CoA acyltransferase 1: ACAA1.
Step 17: Octanoyl-CoA => trans-Oct-2-enoyl-CoA. Octanoyl-CoA + FAD <=> trans-Oct-2-enoyl-CoA + FADH2 (R03777, EC 1.3.3.6, 1.3.8.7, 1.3.8.8). Catalysed by acyl-CoA oxidase: ACOX3, ACOX1; acyl-CoA dehydrogenase: ACADM; long-chain-acyl-CoA dehydrogenase: ACADL.
Step 18: trans-Oct-2-enoyl-CoA <=> (S)-3-Hydroxyoctanoyl-CoA. (S)-3-Hydroxyoctanoyl-CoA <=> trans-Oct-2-enoyl-CoA + H2O (R04746, EC 4.2.1.17). Catalysed by enoyl-CoA hydratase: ECHS1; enoyl-CoA hydratase / 3-hydroxyacyl-CoA dehydrogenase / 3,2-trans-enoyl-CoA isomerase: EHHADH; enoyl-CoA hydratase / long-chain 3-hydroxyacyl-CoA dehydrogenase: HADHA.
Step 19: (S)-3-Hydroxyoctanoyl-CoA <=> 3-Oxooctanoyl-CoA. (S)-3-Hydroxyoctanoyl-CoA + NAD+ <=> 3-Oxooctanoyl-CoA + NADH + H+ (R04745, EC 1.1.1.211, 1.1.1.35). Catalysed by 3-hydroxyacyl-CoA dehydrogenase: HADH; enoyl-CoA hydratase / 3-hydroxyacyl-CoA dehydrogenase / 3,2-trans-enoyl-CoA isomerase: EHHADH; enoyl-CoA hydratase / long-chain 3-hydroxyacyl-CoA dehydrogenase: HADHA.
Step 20: 3-Oxooctanoyl-CoA <=> Hexanoyl-CoA + Acetyl-CoA. Hexanoyl-CoA + Acetyl-CoA <=> CoA + 3-Oxooctanoyl-CoA (R04747, EC 2.3.1.16). Catalysed by acetyl-CoA acyltransferase 2: ACAA2; acetyl-CoA acyltransferase: HADHB; acetyl-CoA acyltransferase 1: ACAA1.
Step 21: Hexanoyl-CoA => trans-Hex-2-enoyl-CoA. Hexanoyl-CoA + FAD <=> trans-Hex-2-enoyl-CoA + FADH2 (R04751, EC 1.3.3.6, 1.3.8.1, 1.3.8.5, 1.3.8.7, 1.3.8.8). Catalysed by acyl-CoA oxidase: ACOX3, ACOX1; butyryl-CoA dehydrogenase: ACADS (122470319); acyl-CoA dehydrogenase: ACADM; long-chain-acyl-CoA dehydrogenase: ACADL; short-chain 2-methylacyl-CoA dehydrogenase: ACADSB (122493340).
Step 22: trans-Hex-2-enoyl-CoA <=> (S)-Hydroxyhexanoyl-CoA. (S)-Hydroxyhexanoyl-CoA <=> trans-Hex-2-enoyl-CoA + H2O (R04749, EC 4.2.1.17). Catalysed by enoyl-CoA hydratase: ECHS1; enoyl-CoA hydratase / 3-hydroxyacyl-CoA dehydrogenase / 3,2-trans-enoyl-CoA isomerase: EHHADH; enoyl-CoA hydratase / long-chain 3-hydroxyacyl-CoA dehydrogenase: HADHA.
Step 23: (S)-Hydroxyhexanoyl-CoA <=> 3-Oxohexanoyl-CoA. (S)-Hydroxyhexanoyl-CoA + NAD+ <=> 3-Oxohexanoyl-CoA + NADH + H+ (R04748, EC 1.1.1.211, 1.1.1.35). Catalysed by 3-hydroxyacyl-CoA dehydrogenase: HADH; enoyl-CoA hydratase / 3-hydroxyacyl-CoA dehydrogenase / 3,2-trans-enoyl-CoA isomerase: EHHADH; enoyl-CoA hydratase / long-chain 3-hydroxyacyl-CoA dehydrogenase: HADHA.
Step 24: 3-Oxohexanoyl-CoA <=> Butanoyl-CoA + Acetyl-CoA. Acetyl-CoA + Butanoyl-CoA <=> CoA + 3-Oxohexanoyl-CoA (R01177, EC 2.3.1.16, 2.3.1.9). Catalysed by acetyl-CoA C-acetyltransferase: ACAT1 (122482918), ACAT2 (122490147); acetyl-CoA acyltransferase 2: ACAA2; acetyl-CoA acyltransferase: HADHB; acetyl-CoA acyltransferase 1: ACAA1.
Step 25: Butanoyl-CoA => Crotonoyl-CoA. Butanoyl-CoA + FAD <=> FADH2 + Crotonoyl-CoA (R01175, EC 1.3.3.6, 1.3.8.1, 1.3.8.7). Catalysed by acyl-CoA oxidase: ACOX3, ACOX1; butyryl-CoA dehydrogenase: ACADS; acyl-CoA dehydrogenase: ACADM; short-chain 2-methylacyl-CoA dehydrogenase: ACADSB.
Step 26: Crotonoyl-CoA <=> (S)-3-Hydroxybutanoyl-CoA. (S)-3-Hydroxybutanoyl-CoA <=> Crotonoyl-CoA + H2O (R03026, EC 4.2.1.17). Catalysed by enoyl-CoA hydratase: ECHS1; enoyl-CoA hydratase / 3-hydroxyacyl-CoA dehydrogenase / 3,2-trans-enoyl-CoA isomerase: EHHADH; enoyl-CoA hydratase / long-chain 3-hydroxyacyl-CoA dehydrogenase: HADHA.
Step 27: (S)-3-Hydroxybutanoyl-CoA <=> Acetoacetyl-CoA. (S)-3-Hydroxybutanoyl-CoA + NAD+ <=> Acetoacetyl-CoA + NADH + H+ (R01975, EC 1.1.1.35). Catalysed by 3-hydroxyacyl-CoA dehydrogenase: HADH; enoyl-CoA hydratase / 3-hydroxyacyl-CoA dehydrogenase / 3,2-trans-enoyl-CoA isomerase: EHHADH.
Step 28: Acetoacetyl-CoA <=> Acetyl-CoA. 2 Acetyl-CoA <=> CoA + Acetoacetyl-CoA (R00238, EC 2.3.1.16, 2.3.1.9). Catalysed by acetyl-CoA C-acetyltransferase: ACAT1, ACAT2; acetyl-CoA acyltransferase 2: ACAA2; acetyl-CoA acyltransferase: HADHB; acetyl-CoA acyltransferase 1: ACAA1.

Further reactions
  Hexadecanoic acid <=> Palmitoyl-CoA. ATP + Hexadecanoic acid + CoA <=> AMP + Palmitoyl-CoA + Diphosphate (R01280, EC 6.2.1.3). Catalysed by long-chain-fatty-acid---CoA ligase: ACSL1 (122470661), ACSL4 (122477533), ACSL3 (122481834), ACSL6 (122487118), ACSL5 (122493250); long-chain-fatty-acid---CoA ligase: ACSBG1 (122468161), 122486774, 122486775.
  L-Palmitoylcarnitine => Palmitoyl-CoA. Palmitoyl-CoA + L-Carnitine <=> CoA + L-Palmitoylcarnitine (R01923, EC 2.3.1.21). Catalysed by carnitine O-palmitoyltransferase 1, liver isoform: CPT1A (122484087); carnitine O-palmitoyltransferase 2: CPT2 (122480515); carnitine O-palmitoyltransferase 1, muscle isoform: CPT1B (122473006); carnitine O-palmitoyltransferase 1, brain isoform: CPT1C (122493850).
  Glutaryl-CoA => Crotonoyl-CoA. Glutaryl-CoA + FAD <=> FADH2 + Crotonoyl-CoA + CO2 (R02487, EC 1.3.8.6). Catalysed by glutaryl-CoA dehydrogenase: GCDH (122486937).
  cis,cis-3,6-Dodecadienoyl-CoA <=> trans,cis-Lauro-2,6-dienoyl-CoA (R04756, EC 5.3.3.8). Catalysed by enoyl-CoA hydratase / 3-hydroxyacyl-CoA dehydrogenase / 3,2-trans-enoyl-CoA isomerase: EHHADH; Delta3-Delta2-enoyl-CoA isomerase: ECI1 (122471810); Delta3-Delta2-enoyl-CoA isomerase: ECI2 (122489281).
  Primary alcohol <=> Aldehyde. Primary alcohol + NAD+ <=> Aldehyde + NADH + H+ (R00623, EC 1.1.1.1). Catalysed by S-(hydroxymethyl)glutathione dehydrogenase / alcohol dehydrogenase: 122478282; alcohol dehydrogenase 1/7: 122478263; alcohol dehydrogenase 4: ADH4 (122478275).
  Aldehyde <=> Fatty acid. Aldehyde + NAD+ + H2O <=> Fatty acid + NADH + H+ (R00631, EC 1.2.1.3). Catalysed by aldehyde dehydrogenase (NAD+): ALDH2 (122470228), ALDH1B1 (122474487), ALDH3A2 (122485018), ALDH16A1 (122494819); aldehyde dehydrogenase family 9 member A1: ALDH9A1 (122476213); aldehyde dehydrogenase family 7 member A1: ALDH7A1 (122486911).
  Fatty acid => omega-Hydroxy fatty acid. Fatty acid + Oxygen + [Reduced NADPH---hemoprotein reductase] <=> omega-Hydroxy fatty acid + [Oxidized NADPH---hemoprotein reductase] + H2O (R01348, EC 1.14.14.80). Catalysed by long-chain fatty acid omega-monooxygenase: 122477687; long-chain fatty acid omega-monooxygenase: 122480461, 122480462, 122480465, 122480466, 122480467.

Modules complete in this genome
  beta-Oxidation, acyl-CoA synthesis (M00086)
  beta-Oxidation (M00087)
